Pathway: Glycerolipid metabolism - Euzebyella marina
KEGG pathway emar00561
Organism: Euzebyella marina (Prokaryotes > Bacteria > Bacteroidota > Euzebyella)
The steps and any description are KEGG's general ones. This genome's genes are matched to them by orthology.
Class: Metabolism > Lipid metabolism

Reactions
  1-Acyl-sn-glycerol 3-phosphate => Phosphatidate. Phosphatidate + CoA <=> 1-Acyl-sn-glycerol 3-phosphate + Acyl-CoA (R02241, EC 2.3.1.51). Catalysed by 1-acyl-sn-glycerol-3-phosphate acyltransferase: D1013_01425, D1013_01850, D1013_15955.
  Glycerol => sn-Glycerol 3-phosphate. ATP + Glycerol <=> ADP + sn-Glycerol 3-phosphate (R00847, EC 2.7.1.30). Catalysed by glycerol kinase: glpK (D1013_20185), glpK (D1013_13915), glpK (D1013_00050).
  1,2-Diacyl-sn-glycerol => Phosphatidate. ATP + 1,2-Diacyl-sn-glycerol <=> ADP + Phosphatidate (R02240, EC 2.7.1.107). Catalysed by diacylglycerol kinase (ATP): D1013_12950; diacylglycerol kinase (ATP): D1013_09380.
  D-Glycerate => 2-Phospho-D-glycerate. D-Glycerate + ATP <=> 2-Phospho-D-glycerate + ADP (R08572, EC 2.7.1.165). Catalysed by glycerate 2-kinase: D1013_13005.
  Glycerol <=> D-Glyceraldehyde. Glycerol + NADP+ <=> D-Glyceraldehyde + NADPH + H+ (R01041, EC 1.1.1.2). Catalysed by alcohol dehydrogenase (NADP+): D1013_19175, D1013_10360, D1013_08525.
